Organism: Arabidopsis thaliana
Source: MapMan bin assignment (MapMan store resource 532)

Genes assigned to this bin (2):
- CDC27a (Tetratricopeptide repeat (TPR)-like superfamily protein)
- HBT (CDC27 family protein)

MapMan bin: Cell division > cell cycle organisation > metaphase to anaphase transition > Anaphase-Promoting Complex/Cyclosome (APC/C)-dependent ubiquitination > APC/C E3 ubiquitin protein ligase complex > arc lamp subcomplex > component APC3
Identifier: 13.2.4.1.1.2.1
Parent bin: Cell division > cell cycle organisation > metaphase to anaphase transition > Anaphase-Promoting Complex/Cyclosome (APC/C)-dependent ubiquitination > APC/C E3 ubiquitin protein ligase complex > arc lamp subcomplex
